Organism: Fusarium phyllophilum. Proteins placed by automatic annotation (unreviewed entries).

Sub-pathway: D-glyceraldehyde 3-phosphate and glycerone phosphate from D-glucose
Step 1 of 4: hexokinase (EC 2.7.1.1). Genes: FPHYL_11397 (A0A8H5IVF1), FPHYL_4954 (A0A8H5K057)
  a D-hexose + ATP = a D-hexose 6-phosphate + ADP + H(+) [RHEA:22740]
  D-fructose + ATP = D-fructose 6-phosphate + ADP + H(+) [RHEA:16125]
Step 2 of 4: glucose-6-phosphate isomerase (EC 5.3.1.9). Genes: pgi (FPHYL_8039, A0A8H5N901)
  alpha-D-glucose 6-phosphate = beta-D-fructose 6-phosphate [RHEA:11816]
Step 3 of 4: 6-phosphofructokinase (EC 2.7.1.11). Genes: FPHYL_13963 (A0A8H5MJD0)
  beta-D-fructose 6-phosphate + ATP = beta-D-fructose 1,6-bisphosphate + ADP + H(+) [RHEA:16109]
Step 4 of 4: fructose-bisphosphate aldolase (EC 4.1.2.13). Genes: FPHYL_5743 (A0A8H5JUZ5), FPHYL_5820 (A0A8H5JWR9), FPHYL_9914 (A0A8H5N1I4)
  beta-D-fructose 1,6-bisphosphate = D-glyceraldehyde 3-phosphate + dihydroxyacetone phosphate [RHEA:14729]

Sub-pathway: D-glyceraldehyde 3-phosphate from glycerone phosphate
Step 1 of 1: triose-phosphate isomerase (EC 5.3.1.1). Genes: FPHYL_2541 (A0A8H5K986)
  D-glyceraldehyde 3-phosphate = dihydroxyacetone phosphate [RHEA:18585]

Sub-pathway: pyruvate from D-glyceraldehyde 3-phosphate
Step 1 of 5: glyceraldehyde-3-phosphate dehydrogenase (phosphorylating) (EC 1.2.1.12); glyceraldehyde-3-phosphate dehydrogenase (NAD(P)(+)) (phosphorylating) (EC 1.2.1.59). Genes: FPHYL_8785 (A0A8H5JDC0)
  D-glyceraldehyde 3-phosphate + phosphate + NAD(+) = (2R)-3-phospho-glyceroyl phosphate + NADH + H(+) [RHEA:10300]
Step 3 of 5: phosphoglycerate mutase (2,3-diphosphoglycerate-dependent) (EC 5.4.2.11); phosphoglycerate mutase (2,3-diphosphoglycerate-independent) (EC 5.4.2.12). Genes: FPHYL_3397 (A0A8H5K3K9), FPHYL_3622 (A0A8H5K5Z3)
  (2R)-2-phosphoglycerate = (2R)-3-phosphoglycerate [RHEA:15901]
Step 4 of 5: phosphopyruvate hydratase (EC 4.2.1.11). Genes: FPHYL_13779 (A0A8H5IAL1)
  (2R)-2-phosphoglycerate = phosphoenolpyruvate + H2O [RHEA:10164]
Step 5 of 5: pyruvate kinase (EC 2.7.1.40). Genes: FPHYL_2938 (A0A8H5KAL6)
  pyruvate + ATP = phosphoenolpyruvate + ADP + H(+) [RHEA:18157]

Not placed at a step:
Other members. Genes: FPHYL_3629 (A0A8H5K675), FPHYL_2247 (A0A8H5KCG0), FPHYL_5811 (A0A8H5NF01), FPHYL_1687 (A0A8H5NMV9)

Pathway: glycolysis (carbohydrate degradation) in Fusarium phyllophilum.
